One subsystem of KBase model GCF_001011155.1, a genome-scale metabolic model of Hoeflea sp. IMCC20628: 20 reactions and 133 genes.
The model file names no subsystems; reactions are grouped by the subsystem or pathway that their identifiers have in BiGG, VMH, KEGG or MetaCyc, so a group may be only a fragment of its pathway.

- H2O [cytosol] + ATP [cytosol] + Xylose [extracellular space] -> ADP [cytosol] + Phosphate [cytosol] + H+ [cytosol] + Xylose [cytosol]. D-xylose transport via ABC system, encoded by IMCC20628_RS14750 and IMCC20628_RS14745 and IMCC20628_RS14755 and IMCC20628_RS15565.
- H2O [cytosol] + ATP [cytosol] + Glycerol-3-phosphate [extracellular space] -> ADP [cytosol] + Phosphate [cytosol] + H+ [cytosol] + Glycerol-3-phosphate [cytosol]. ATP phosphohydrolase (glycerol-3-phosphate-importing) (EC 3.6.3.20, 7.6.2.j), encoded by (IMCC20628_RS03315 and IMCC20628_RS18810 and IMCC20628_RS14195 and IMCC20628_RS19630 and IMCC20628_RS18815) or IMCC20628_RS14210 or (IMCC20628_RS18825 and IMCC20628_RS14200) or (IMCC20628_RS18820 and IMCC20628_RS18835 and IMCC20628_RS14800 and IMCC20628_RS14205).
- H2O [cytosol] + ATP [cytosol] + L-Leucine [extracellular space] -> ADP [cytosol] + Phosphate [cytosol] + H+ [cytosol] + L-Leucine [cytosol]. nonpolar-amino-acid-transporting ATPase (EC 3.6.3.22), encoded by (IMCC20628_RS06930 and IMCC20628_RS16595 and IMCC20628_RS00680 and IMCC20628_RS00605 and IMCC20628_RS16690 and IMCC20628_RS17385 and IMCC20628_RS23130 and IMCC20628_RS23105 and IMCC20628_RS01110 and IMCC20628_RS04940) or (IMCC20628_RS01140 and IMCC20628_RS06920 and IMCC20628_RS16710 and IMCC20628_RS17380) or (IMCC20628_RS04930 and IMCC20628_RS16700 and IMCC20628_RS17340 and IMCC20628_RS06940 and IMCC20628_RS01100 and IMCC20628_RS00615 and IMCC20628_RS17395 and IMCC20628_RS16585 and IMCC20628_RS00670 and IMCC20628_RS23145) or (IMCC20628_RS00675 and IMCC20628_RS17390 and IMCC20628_RS04915 and IMCC20628_RS01115 and IMCC20628_RS00625 and IMCC20628_RS23125 and IMCC20628_RS16590 and IMCC20628_RS06925) or (IMCC20628_RS01105 and IMCC20628_RS23140 and IMCC20628_RS06935 and IMCC20628_RS23100 and IMCC20628_RS00620 and IMCC20628_RS16580 and IMCC20628_RS16705 and IMCC20628_RS00665) or IMCC20628_RS16605.
- L-Arginine [extracellular space] + Ornithine [cytosol] <-> L-Arginine [cytosol] + Ornithine [extracellular space]. arginine/ornithine antiporter, encoded by IMCC20628_RS00160.
- H2O [cytosol] + ATP [cytosol] + L-Histidine [extracellular space] -> ADP [cytosol] + Phosphate [cytosol] + H+ [cytosol] + L-Histidine [cytosol]. ATP phosphohydrolase (polar-amino-acid-importing) (EC 3.6.3.21), encoded by IMCC20628_RS14610 or IMCC20628_RS14620.
- H2O [cytosol] + ATP [cytosol] + Spermidine [extracellular space] -> ADP [cytosol] + Phosphate [cytosol] + H+ [cytosol] + Spermidine [cytosol]. spermidine transport via ABC system (EC 3.6.3.31), encoded by IMCC20628_RS16770 and IMCC20628_RS05480 and IMCC20628_RS15490 and IMCC20628_RS15475 and IMCC20628_RS13295 and IMCC20628_RS14420 and IMCC20628_RS05495 and IMCC20628_RS23975 and IMCC20628_RS01055 and IMCC20628_RS04825 and IMCC20628_RS23980 and IMCC20628_RS01070 and IMCC20628_RS05555 and IMCC20628_RS05545 and IMCC20628_RS15480 and IMCC20628_RS04425 and IMCC20628_RS14430 and IMCC20628_RS01060 and IMCC20628_RS05535 and IMCC20628_RS14720 and IMCC20628_RS14730 and IMCC20628_RS05485 and IMCC20628_RS14715 and IMCC20628_RS13300 and IMCC20628_RS16020 and IMCC20628_RS16780 and IMCC20628_RS13290 and IMCC20628_RS15485 and IMCC20628_RS23985 and IMCC20628_RS16765 and IMCC20628_RS10695 and IMCC20628_RS05490 and IMCC20628_RS05550 and IMCC20628_RS14725 and IMCC20628_RS01065 and IMCC20628_RS00120 and IMCC20628_RS13305.
- H2O [cytosol] + ATP [cytosol] + Putrescine [extracellular space] -> ADP [cytosol] + Phosphate [cytosol] + H+ [cytosol] + Putrescine [cytosol]. putrescine transport via ABC system (EC 3.6.3.31), encoded by IMCC20628_RS16770 and IMCC20628_RS05480 and IMCC20628_RS15490 and IMCC20628_RS15475 and IMCC20628_RS13295 and IMCC20628_RS14420 and IMCC20628_RS05495 and IMCC20628_RS23975 and IMCC20628_RS01055 and IMCC20628_RS23980 and IMCC20628_RS04825 and IMCC20628_RS01070 and IMCC20628_RS05555 and IMCC20628_RS05545 and IMCC20628_RS15480 and IMCC20628_RS04425 and IMCC20628_RS14430 and IMCC20628_RS01060 and IMCC20628_RS05535 and IMCC20628_RS14720 and IMCC20628_RS14730 and IMCC20628_RS05485 and IMCC20628_RS14715 and IMCC20628_RS13300 and IMCC20628_RS16020 and IMCC20628_RS16780 and IMCC20628_RS13290 and IMCC20628_RS15485 and IMCC20628_RS23985 and IMCC20628_RS10695 and IMCC20628_RS16765 and IMCC20628_RS05490 and IMCC20628_RS05550 and IMCC20628_RS14725 and IMCC20628_RS01065 and IMCC20628_RS00120 and IMCC20628_RS13305.
- H2O [cytosol] + ATP [cytosol] + L-Arabinose [extracellular space] -> ADP [cytosol] + Phosphate [cytosol] + H+ [cytosol] + L-Arabinose [cytosol]. L-arabinose transport via ABC system, encoded by IMCC20628_RS10035.
- H2O [cytosol] + ATP [cytosol] + Amylotriose [extracellular space] -> ADP [cytosol] + Phosphate [cytosol] + H+ [cytosol] + Amylotriose [cytosol]. ATP phosphohydrolase (disaccharide-importing) (EC 3.6.3.18), encoded by IMCC20628_RS02485 and IMCC20628_RS02480 and IMCC20628_RS23415 and IMCC20628_RS02495 and IMCC20628_RS02490 and IMCC20628_RS19635 and IMCC20628_RS14785 and IMCC20628_RS01220 and IMCC20628_RS19640.
- H2O [cytosol] + ATP [cytosol] + L-Aspartate [extracellular space] -> ADP [cytosol] + Phosphate [cytosol] + L-Aspartate [cytosol] + H+ [cytosol]. ATP phosphohydrolase (polar-amino-acid-importing) (EC 3.6.3.21), encoded by IMCC20628_RS09140 and IMCC20628_RS09130 and IMCC20628_RS09135.
- H2O [cytosol] + ATP [cytosol] + Maltose [extracellular space] -> ADP [cytosol] + Phosphate [cytosol] + H+ [cytosol] + Maltose [cytosol]. Maltose-ABC transport (EC 3.6.3.18, 3.6.3.19, 3.A.1.1.-), encoded by (IMCC20628_RS01220 and IMCC20628_RS14785 and IMCC20628_RS23415 and IMCC20628_RS02495) or IMCC20628_RS10035 or (IMCC20628_RS02485 and IMCC20628_RS02480 and IMCC20628_RS02490 and IMCC20628_RS19635 and IMCC20628_RS19640).
- H2O [cytosol] + ATP [cytosol] + L-Glutamate [extracellular space] -> ADP [cytosol] + Phosphate [cytosol] + L-Glutamate [cytosol] + H+ [cytosol]. ATP phosphohydrolase (polar-amino-acid-importing) (EC 3.6.3.21), encoded by IMCC20628_RS09140 and IMCC20628_RS09130 and IMCC20628_RS09135.
- H2O [cytosol] + ATP [cytosol] + BET [extracellular space] -> ADP [cytosol] + Phosphate [cytosol] + H+ [cytosol] + BET [cytosol]. Glycine betaine transport via ABC system (EC 3.A.1.12.-), encoded by (IMCC20628_RS05125 and IMCC20628_RS01185 and IMCC20628_RS15520 and IMCC20628_RS11130 and IMCC20628_RS02965) or (IMCC20628_RS02975 and IMCC20628_RS15515 and IMCC20628_RS01190 and IMCC20628_RS05135).
- H2O [cytosol] + ATP [cytosol] + L-Proline [extracellular space] -> ADP [cytosol] + Phosphate [cytosol] + H+ [cytosol] + L-Proline [cytosol]. nonpolar-amino-acid-transporting ATPase (EC 3.6.3.22), encoded by (IMCC20628_RS05125 and IMCC20628_RS01185 and IMCC20628_RS15520 and IMCC20628_RS11130 and IMCC20628_RS02965) or (IMCC20628_RS02975 and IMCC20628_RS15515 and IMCC20628_RS01190 and IMCC20628_RS05135).
- H2O [cytosol] + ATP [cytosol] + D-Ribose [extracellular space] -> ADP [cytosol] + Phosphate [cytosol] + H+ [cytosol] + D-Ribose [cytosol]. monosaccharide-transporting ATPase (EC 3.6.3.17), encoded by IMCC20628_RS15545 and IMCC20628_RS02565 and IMCC20628_RS02720 and IMCC20628_RS11155 and IMCC20628_RS11150 and IMCC20628_RS23550 and IMCC20628_RS15635 and IMCC20628_RS15555 and IMCC20628_RS15550 and IMCC20628_RS11165.
- H2O [cytosol] + ATP [cytosol] + Maltohexaose [extracellular space] -> ADP [cytosol] + Phosphate [cytosol] + H+ [cytosol] + Maltohexaose [cytosol]. maltohexaose transport via ABC system, encoded by (IMCC20628_RS02485 and IMCC20628_RS19640) or (IMCC20628_RS02490 and IMCC20628_RS19635) or (IMCC20628_RS01220 and IMCC20628_RS14785 and IMCC20628_RS23415 and IMCC20628_RS02495) or IMCC20628_RS02480.
- H2O [cytosol] + ATP [cytosol] + L-Isoleucine [extracellular space] -> ADP [cytosol] + Phosphate [cytosol] + H+ [cytosol] + L-Isoleucine [cytosol]. nonpolar-amino-acid-transporting ATPase (EC 3.6.3.22), encoded by (IMCC20628_RS06930 and IMCC20628_RS16595 and IMCC20628_RS00680 and IMCC20628_RS00605 and IMCC20628_RS23130 and IMCC20628_RS17385 and IMCC20628_RS16690 and IMCC20628_RS23105 and IMCC20628_RS01110 and IMCC20628_RS04940) or (IMCC20628_RS01140 and IMCC20628_RS06920 and IMCC20628_RS16710 and IMCC20628_RS17380) or (IMCC20628_RS04930 and IMCC20628_RS16700 and IMCC20628_RS17340 and IMCC20628_RS06940 and IMCC20628_RS01100 and IMCC20628_RS00615 and IMCC20628_RS17395 and IMCC20628_RS16585 and IMCC20628_RS00670 and IMCC20628_RS23145) or (IMCC20628_RS00675 and IMCC20628_RS17390 and IMCC20628_RS04915 and IMCC20628_RS01115 and IMCC20628_RS00625 and IMCC20628_RS23125 and IMCC20628_RS16590 and IMCC20628_RS06925) or (IMCC20628_RS23140 and IMCC20628_RS01105 and IMCC20628_RS06935 and IMCC20628_RS23100 and IMCC20628_RS00620 and IMCC20628_RS16580 and IMCC20628_RS16705 and IMCC20628_RS00665).
- H2O [cytosol] + ATP [cytosol] + L-Valine [extracellular space] -> ADP [cytosol] + Phosphate [cytosol] + H+ [cytosol] + L-Valine [cytosol]. nonpolar-amino-acid-transporting ATPase (EC 3.6.3.22), encoded by (IMCC20628_RS06930 and IMCC20628_RS16595 and IMCC20628_RS16690 and IMCC20628_RS23130 and IMCC20628_RS00605 and IMCC20628_RS17385 and IMCC20628_RS00680 and IMCC20628_RS23105 and IMCC20628_RS01110 and IMCC20628_RS04940) or (IMCC20628_RS01140 and IMCC20628_RS06920 and IMCC20628_RS16710 and IMCC20628_RS17380) or (IMCC20628_RS04930 and IMCC20628_RS16700 and IMCC20628_RS17340 and IMCC20628_RS06940 and IMCC20628_RS01100 and IMCC20628_RS00615 and IMCC20628_RS17395 and IMCC20628_RS16585 and IMCC20628_RS00670 and IMCC20628_RS23145) or (IMCC20628_RS00675 and IMCC20628_RS17390 and IMCC20628_RS04915 and IMCC20628_RS01115 and IMCC20628_RS00625 and IMCC20628_RS23125 and IMCC20628_RS16590 and IMCC20628_RS06925) or (IMCC20628_RS01105 and IMCC20628_RS23140 and IMCC20628_RS06935 and IMCC20628_RS23100 and IMCC20628_RS00620 and IMCC20628_RS16580 and IMCC20628_RS16705 and IMCC20628_RS00665).
- H2O [cytosol] + ATP [cytosol] + Thiamin [extracellular space] -> ADP [cytosol] + Phosphate [cytosol] + H+ [cytosol] + Thiamin [cytosol]. thiamine transport via ABC system (EC 7.6.2.p), encoded by (IMCC20628_RS22175 and IMCC20628_RS22165 and IMCC20628_RS22170) or IMCC20628_RS21475.
- H2O [cytosol] + ATP [cytosol] + D-Glucose [extracellular space] -> ADP [cytosol] + Phosphate [cytosol] + D-Glucose [cytosol] + H+ [cytosol]. D-Glucose-ABC transport (EC 7.5.2.-), encoded by IMCC20628_RS10035.

Subsystem: Transport, Inner Membrane